Organism: Glycine max
Source: MapMan bin assignment (MapMan store resource 533)

Genes assigned to this bin (4):
- LOC102660718 (dolichyl-diphosphooligosaccharide--protein glycosyltransferase subunit 4A)
- LOC100798116 (dolichyl-diphosphooligosaccharide--protein glycosyltransferase subunit 4A)
- LOC100815074 (dolichyl-diphosphooligosaccharide--protein glycosyltransferase subunit 4A)
- LOC102660017 (dolichyl-diphosphooligosaccharide--protein glycosyltransferase subunit 4A)

MapMan bin: Protein modification > glycosylation > N-linked glycosylation > oligosaccharyl transferase (OST) complex > component OST4
Identifier: 18.1.1.5.4
Parent bin: Protein modification > glycosylation > N-linked glycosylation > oligosaccharyl transferase (OST) complex
